Terpenoid backbone biosynthesis in unclassified Paraeggerthella (metagenomic species pangenome msp_1472c)
Subsystem of Gut microbiome atlas model msp_1472c, a genome-scale metabolic model of unclassified Paraeggerthella (metagenomic species pangenome msp_1472c). It holds 10 reactions.
The model file names no subsystems; reactions are grouped by the subsystem or pathway that their identifiers have in BiGG, VMH, KEGG or MetaCyc, so a group may be only a fragment of its pathway.

- 2 NAD + CoA + Mevalonic acid ⇌ 2 NADH + 2 H+ + HMG-CoA in the cytosol. (R)-Mevalonate:NAD+ oxidoreductase (CoA-acetylating) (EC 1.1.1.88), no gene assigned.
- ATP + Mevalonic acid → ADP + 5-phosphomevalonate in the cytosol. ATP:(R)-mevalonate 5-phosphotransferase (EC 2.7.1.36), no gene assigned.
- ATP + 5-phosphomevalonate ⇌ ADP + 5-diphosphomevalonate in the cytosol. ATP:(R)-5-phosphomevalonate phosphotransferase (EC 2.7.4.2), no gene assigned.
- ATP + 5-diphosphomevalonate → ADP + Phosphate + CO2 + Isopentenyldiphosphate in the cytosol. ATP:(R)-5-diphosphomevalonate carboxy-lyase (dehydrating) (EC 4.1.1.33), no gene assigned.
- Isopentenyldiphosphate + DMAPP → PPi + Geranyldiphosphate in the cytosol. Dimethylallyl-diphosphate:isopentenyl-diphosphate (EC 2.5.1.1, 2.5.1.10, 2.5.1.29), no gene assigned.
- Isopentenyldiphosphate + Geranyldiphosphate → PPi + Farnesyldiphosphate in the cytosol. Geranyl-diphosphate:isopentenyl-diphosphate geranyltrans-transferase (EC 2.5.1.1, 2.5.1.10, 2.5.1.29), no gene assigned.
- 8 Isopentenyldiphosphate + Farnesyldiphosphate → 8 PPi + Bactoprenyl diphosphate in the cytosol. Undecaprenyl diphosphate synthase (EC 2.5.1.31), no gene assigned.
- CTP + 2-C-methyl-D-erythritol4-phosphate ⇌ PPi + 4--cytidine5-diphospho-2-C-methyl-D-erythritol in the cytosol. CTP: 2-C-Methyl-D-erythritol 4-phosphate cytidylyltransferase (EC 2.7.7.60), no gene assigned.
- ATP + 4--cytidine5-diphospho-2-C-methyl-D-erythritol ⇌ ADP + 2-phospho-4--cytidine5-diphospho-2-C-methyl-D-erythritol in the cytosol. ATP: 4-(Cytidine 5'-diphospho)-2-C-methyl-D-erythritol (EC 2.7.1.148), no gene assigned.
- CMP + 2-C-methyl-D-erythritol2-4-cyclodiphosphate → 2-phospho-4--cytidine5-diphospho-2-C-methyl-D-erythritol in the cytosol. 2-Phospho-4-(cytidine 5'-diphospho)-2-C-methyl-D-erythritol (EC 4.6.1.12), no gene assigned.